Siroheme biosynthesis in Metarhizium guizhouense ARSEF 977

Class: Porphyrin-containing compound metabolism. Proteins placed by automatic annotation (unreviewed entries).

Sub-pathway: sirohydrochlorin from precorrin-2
Step 1 of 1: precorrin-2 dehydrogenase (EC 1.3.1.76). Genes: MGU_05739 (A0A0B4I3U0)
  precorrin-2 + NAD(+) = sirohydrochlorin + NADH + 2 H(+) [RHEA:15613]
